Lipoprotein biosynthesis (diacylglyceryl transfer) in Chryseobacterium limigenitum

Class: Protein modification. Proteins placed by automatic annotation (unreviewed entries).

Member: phosphatidylglycerol--prolipoprotein diacylglyceryl transferase (EC 2.5.1.145). Genes: lgt (SAMN05216324_11543, A0A1K2IV28)
  L-cysteinyl-[prolipoprotein] + a 1,2-diacyl-sn-glycero-3-phospho-(1'-sn-glycerol) = an S-1,2-diacyl-sn-glyceryl-L-cysteinyl-[prolipoprotein] + sn-glycerol 1-phosphate + H(+) [RHEA:56712]
